Organism: Physcomitrium patens
Source: MapMan bin assignment (MapMan store resource 542)

Genes assigned to this bin (1):
- pp3c26_2050v3.1

MapMan bin: Protein homeostasis > autophagy > phagophore expansion > ATG12-ATG5-ATG16 conjugation system > ATG12-conjugation E2 protein (ATG10)
Identifier: 19.3.3.3.4
Parent bin: Protein homeostasis > autophagy > phagophore expansion > ATG12-ATG5-ATG16 conjugation system
